# Cell cycle - yeast - Gloeophyllum trabeum
KEGG pathway gtr04111
Organism: Gloeophyllum trabeum (Eukaryotes > Fungi > Basidiomycetes > Agaricomycetes)
Genes are placed on KEGG's reference pathway by orthology. The organism may not use every step.
Class: Cellular Processes > Cell growth and death

Mitotic cell cycle progression is accomplished through a reproducible sequence of events, DNA replication (S phase) and mitosis (M phase) separated temporally by gaps (G1 and G2 phases). G1, S, and G2 phases are collectively known as interphase. In yeast Cdc28 is the catalytic subunit of the cyclin-dependent kinase (CDK). At G1 phase Cdc28 associates with G1-cyclins Cln1 to Cln3, while B-type cyclins Clb1 to Clb6 regulate Cdc28 during S, G2, and M phases. Cln3/Cdc28 activity is required for cells to pass through 'start', the commitment point in G1. When Cln3/Cdc28 accumulates more than a certain threshold, SBF (Swi4/Swi6) and MBF (Mbp1/Swi6) are activated, promoting transcription of Cln1, Cln2, and other genes required for S-phase progression. Cln1 and Cln2 interacting with Cdc28 promote activation of B-type cyclin associated CDK, which drives DNA replication and entry into mitosis. Specifically, Cdc28 association with Clb2 and Clb1 promotes entry into mitosis. Cells suffering from DNA damage, spindle misorientation, or spindle assembly defect do not undergo the metaphase-anaphase transition for chromosome segregation and fail to exit from mitosis. The spindle assembly checkpoint activates Mad2, which in turn prevents chromosome segregation by inhibiting degradation of the securin Pds1. Moreover, Pds1 is phosphorylated and stabilized in response to DNA damage in a Chk1-dependent manner. The spindle checkpoint is also involved in the Cdc14 release from the nucleolus. Cdc14 dephosphorylates Swi5, Sic1, and Cdh1, leading to inhibition of Cdc28 and degradation of cyclin required for mitotic exit.

Interactions and regulation (reference wiring, genes placed by orthology)
* Key: -> activation, -| inhibition, => induced expression, =| repressed expression, --- binding, -+- dissociation, ..> indirect effect, -/- lost interaction, ... state change.
* GLOTRDRAFT_43428 [TTK] -> GLOTRDRAFT_117305 [MAD1] (phosphorylation)
* GLOTRDRAFT_117305 [MAD1] -+- the complex of GLOTRDRAFT_68356 [MAD2] + GLOTRDRAFT_119211 [CDC20]/GLOTRDRAFT_138656 [CDC20]
* the complex of GLOTRDRAFT_68356 [MAD2] + GLOTRDRAFT_119211 [CDC20]/GLOTRDRAFT_138656 [CDC20] -> the complex of GLOTRDRAFT_68356 [MAD2] + GLOTRDRAFT_119211 [CDC20]/GLOTRDRAFT_138656 [CDC20] + GLOTRDRAFT_81997 [BUB3]
* the complex of GLOTRDRAFT_68356 [MAD2] + GLOTRDRAFT_119211 [CDC20]/GLOTRDRAFT_138656 [CDC20] + GLOTRDRAFT_81997 [BUB3] -| the complex of GLOTRDRAFT_138586 [APC1] group (GLOTRDRAFT_138586 [APC1], GLOTRDRAFT_49703 [APC2], GLOTRDRAFT_72859 [APC3], GLOTRDRAFT_120003 [APC5], GLOTRDRAFT_62747 [APC6], GLOTRDRAFT_115254 [APC8], GLOTRDRAFT_106651 [APC10], GLOTRDRAFT_54097 [APC11]) + GLOTRDRAFT_119211 [CDC20]/GLOTRDRAFT_138656 [CDC20]
* the complex of GLOTRDRAFT_138586 [APC1] group + GLOTRDRAFT_119211 [CDC20]/GLOTRDRAFT_138656 [CDC20] -| GLOTRDRAFT_76598 [CDH1] (ubiquitination)
* GLOTRDRAFT_114933 [HRAD1] --- GLOTRDRAFT_48731 [HRAD17]
* the complex of GLOTRDRAFT_72546 [SKP1]/GLOTRDRAFT_112521 [CUL1]/GLOTRDRAFT_101369 [RBX1] + GLOTRDRAFT_115513 [CDC4]/GLOTRDRAFT_56229 [CDC4]/GLOTRDRAFT_71631 [CDC4] -| GLOTRDRAFT_120608 [CDC6] (ubiquitination)
* GLOTRDRAFT_120608 [CDC6] --- GLOTRDRAFT_140237 [ORC1] group (GLOTRDRAFT_140237 [ORC1], GLOTRDRAFT_45428 [ORC2], GLOTRDRAFT_80817 [ORC3], GLOTRDRAFT_70551 [ORC4], GLOTRDRAFT_140895 [ORC5])
* GLOTRDRAFT_140237 [ORC1] group --- GLOTRDRAFT_69104 [MCM5] group (GLOTRDRAFT_69104 [MCM5], GLOTRDRAFT_103868 [MCM7], GLOTRDRAFT_65399 [MCM4], GLOTRDRAFT_74495 [MCM2], GLOTRDRAFT_69241 [MCM3], GLOTRDRAFT_70354 [MCM6])
* the complex of GLOTRDRAFT_139495 [BUB1] + GLOTRDRAFT_81997 [BUB3] -> GLOTRDRAFT_119211 [CDC20]/GLOTRDRAFT_138656 [CDC20] (phosphorylation)
* GLOTRDRAFT_81997 [BUB3] -> the complex of GLOTRDRAFT_68356 [MAD2] + GLOTRDRAFT_119211 [CDC20]/GLOTRDRAFT_138656 [CDC20] + GLOTRDRAFT_81997 [BUB3]
* GLOTRDRAFT_100808 [CDC28] ..> the complex of GLOTRDRAFT_69203 [PHO85] + GLOTRDRAFT_34696 [PCL1]
* GLOTRDRAFT_100808 [CDC28] -> GLOTRDRAFT_120608 [CDC6] (phosphorylation)
* GLOTRDRAFT_119967 [MIH1] -> GLOTRDRAFT_100808 [CDC28] (dephosphorylation)
* GLOTRDRAFT_14177 [CKS1] --- GLOTRDRAFT_100808 [CDC28]
* GLOTRDRAFT_80657 [ESP1] -| the complex of GLOTRDRAFT_76269 [SMC3] + GLOTRDRAFT_118254 [SMC1] + GLOTRDRAFT_39249 [SCC1] + GLOTRDRAFT_140817 [STAG1_2]
* GLOTRDRAFT_80687 [CDC5] -| GLOTRDRAFT_114404 [BUB2] (phosphorylation)
* GLOTRDRAFT_114404 [BUB2] -| GLOTRDRAFT_108092 [TEM1]
* GLOTRDRAFT_72744 [CDC45] --- GLOTRDRAFT_69104 [MCM5] group
* the complex of GLOTRDRAFT_74212 [DBF4] + GLOTRDRAFT_69937 [CDC7] -> GLOTRDRAFT_69104 [MCM5] group (phosphorylation)
* the complex of GLOTRDRAFT_72546 [SKP1]/GLOTRDRAFT_112521 [CUL1]/GLOTRDRAFT_101369 [RBX1] + GLOTRDRAFT_120196 [MET30] -| GLOTRDRAFT_74042 [SWE1] (ubiquitination)
* GLOTRDRAFT_74042 [SWE1] -| the complex of GLOTRDRAFT_100808 [CDC28] + GLOTRDRAFT_62779 [CLB2]/GLOTRDRAFT_63296 [CLB2] (phosphorylation)
* GLOTRDRAFT_116729 [PRMT5] -| GLOTRDRAFT_74042 [SWE1] (phosphorylation)
* the complex of GLOTRDRAFT_138586 [APC1] group + GLOTRDRAFT_76598 [CDH1] -| GLOTRDRAFT_80687 [CDC5]; GLOTRDRAFT_62779 [CLB2]/GLOTRDRAFT_63296 [CLB2] (ubiquitination)
* GLOTRDRAFT_80687 [CDC5] -| GLOTRDRAFT_74042 [SWE1] (phosphorylation)
* the complex of GLOTRDRAFT_32140 [DBF2] + GLOTRDRAFT_113826 [MOB1]/GLOTRDRAFT_141223 [MOB1] -> GLOTRDRAFT_114258 [CDC14] (phosphorylation)
* GLOTRDRAFT_114258 [CDC14] -> GLOTRDRAFT_76598 [CDH1] (dephosphorylation)

Genes
* GLOTRDRAFT_100808: cyclin-dependent kinase 1 [K04563; EC 2.7.11.22]
* GLOTRDRAFT_136442: apses-domain-containing protein [K06647]
* GLOTRDRAFT_120608: P-loop containing nucleoside triphosphate hydrolase protein [K02213]
* GLOTRDRAFT_140237: P-loop containing nucleoside triphosphate hydrolase protein [K02603]
* GLOTRDRAFT_45428: origin recognition complex subunit 2 [K02604]
* GLOTRDRAFT_80817: hypothetical protein [K02605]
* GLOTRDRAFT_70551: hypothetical protein [K02606]
* GLOTRDRAFT_140895: hypothetical protein [K02607]
* GLOTRDRAFT_74495: MCM-domain-containing protein [K02540; EC 5.6.2.3]
* GLOTRDRAFT_69241: MCM-domain-containing protein [K02541; EC 5.6.2.3]
* GLOTRDRAFT_65399: MCM-domain-containing protein [K02212; EC 5.6.2.3]
* GLOTRDRAFT_69104: MCM-domain-containing protein [K02209; EC 5.6.2.3]
* GLOTRDRAFT_70354: MCM-domain-containing protein [K02542; EC 5.6.2.3]
* GLOTRDRAFT_103868: MCM-domain-containing protein [K02210; EC 5.6.2.3]
* GLOTRDRAFT_69937: kinase-like protein [K02214; EC 2.7.11.1]
* GLOTRDRAFT_74212: hypothetical protein [K02309]
* GLOTRDRAFT_72744: CDC45-like protein [K06628]
* GLOTRDRAFT_42980: SRF-TF-domain-containing protein [K12412]
* GLOTRDRAFT_124438: hypothetical protein [K04371; EC 2.7.11.24]
* GLOTRDRAFT_64737: Pkinase-domain-containing protein [K04371; EC 2.7.11.24]
* GLOTRDRAFT_65011: mitogen-activated protein kinase [K04371; EC 2.7.11.24]
* GLOTRDRAFT_138586: hypothetical protein [K03348]
* GLOTRDRAFT_49703: Cullin [K03349]
* GLOTRDRAFT_72859: TPR-like protein [K03350]
* GLOTRDRAFT_120003: hypothetical protein [K03352]
* GLOTRDRAFT_62747: TPR-like protein [K03353]
* GLOTRDRAFT_115254: TPR-like protein [K03355]
* GLOTRDRAFT_106651: galactose-binding like protein [K03357]
* GLOTRDRAFT_54097: RING/U-box [K03358]
* GLOTRDRAFT_119211: WD40 repeat-like protein [K03363]
* GLOTRDRAFT_138656: WD40 repeat-like protein [K03363]
* GLOTRDRAFT_72546: hypothetical protein [K03094]
* GLOTRDRAFT_112521: Cullin-domain-containing protein [K03347]
* GLOTRDRAFT_101369: RING/U-box [K03868; EC 2.3.2.32]
* GLOTRDRAFT_113880: RNI-like protein [K03360]
* GLOTRDRAFT_54781: RNI-like protein [K03360]
* GLOTRDRAFT_115513: WD40 repeat-like protein [K03361]
* GLOTRDRAFT_56229: YVTN repeat-like/Quino protein amine dehydrogenase [K03361]
* GLOTRDRAFT_71631: WD40 repeat-like protein [K03361]
* GLOTRDRAFT_34696: hypothetical protein [K06656]
* GLOTRDRAFT_69203: Pkinase-domain-containing protein [K06655; EC 2.7.11.22]
* GLOTRDRAFT_43428: Pkinase-domain-containing protein [K08866; EC 2.7.12.1]
* GLOTRDRAFT_117305: MAD-domain-containing protein [K06679]
* GLOTRDRAFT_68356: spindle assembly checkpoint protein [K02537]
* GLOTRDRAFT_139495: hypothetical protein [K02178; EC 2.7.11.1]
* GLOTRDRAFT_81997: WD40 repeat-like protein [K02180]
* GLOTRDRAFT_82061: hypothetical protein [K02307]
* GLOTRDRAFT_48573: Pkinase-domain-containing protein [K02216; EC 2.7.11.1]
* GLOTRDRAFT_80657: hypothetical protein [K02365; EC 3.4.22.49]
* GLOTRDRAFT_115616: protein phosphatase 2A regulatory subunit PR55 [K04354]
* GLOTRDRAFT_64665: serine/threonine specific protein phosphatase Sit4 [K04382; EC 3.1.3.16]
* GLOTRDRAFT_109153: ARM repeat-containing protein [K03456]
* GLOTRDRAFT_80687: Pkinase-domain-containing protein [K06660; EC 2.7.11.21]
* GLOTRDRAFT_114404: TBC-domain-containing protein [K02179]
* GLOTRDRAFT_108092: septum-promoting GTP-binding protein 1 [K06682]
* GLOTRDRAFT_32140: kinase-like protein [K06684; EC 2.7.11.-]
* GLOTRDRAFT_113826: Mob1/phocein [K06685]
* GLOTRDRAFT_141223: hypothetical protein [K06685]
* GLOTRDRAFT_114258: tyrosine protein phosphatase [K06639; EC 3.1.3.16, 3.1.3.48]
* GLOTRDRAFT_76598: WD40 repeat-like protein [K03364]
* GLOTRDRAFT_62779: A/B/D/E cyclin [K23469]
* GLOTRDRAFT_63296: hypothetical protein [K23469]
* GLOTRDRAFT_119967: hypothetical protein [K02555; EC 3.1.3.48]
* GLOTRDRAFT_14177: regulatory subunit of cyclin-dependent kinase [K02219]
* GLOTRDRAFT_74042: kinase-like protein [K03114; EC 2.7.11.1]
* GLOTRDRAFT_120196: WD40 repeat-like protein [K10259]
* GLOTRDRAFT_104421: hypothetical protein [K18669; EC 2.7.12.1]
* GLOTRDRAFT_35995: kinase-like protein [K18669; EC 2.7.12.1]
* GLOTRDRAFT_116729: PRMT5-domain-containing protein [K02516; EC 2.1.1.320]
* GLOTRDRAFT_114933: Rad1-domain-containing protein [K02830; EC 3.1.11.2]
* GLOTRDRAFT_48731: hypothetical protein [K06662]
* GLOTRDRAFT_38621: Pkinase-domain-containing protein [K02831; EC 2.7.11.-]
* GLOTRDRAFT_32962: hypothetical protein [K09173]
* GLOTRDRAFT_135744: hypothetical protein [K06665]
* GLOTRDRAFT_140495: WD40 repeat-like protein [K06666]
* GLOTRDRAFT_118254: condensin complex subunit SMC1 [K06636]
* GLOTRDRAFT_76269: structural maintenance of chromosome protein 3 [K06669]
* GLOTRDRAFT_39249: hypothetical protein [K06670]
* GLOTRDRAFT_140817: hypothetical protein [K06671]
* GLOTRDRAFT_42906: hypothetical protein [K06672]
* GLOTRDRAFT_64030: condensin complex subunit SMC2 [K06674]
* GLOTRDRAFT_112842: hypothetical protein [K06675]
* GLOTRDRAFT_59717: barren [K06676]
* GLOTRDRAFT_132468: hypothetical protein [K06677]
* GLOTRDRAFT_80684: chromosome condensation complex protein [K06678]
